GMP biosynthesis in Micromonospora violae

Class: Purine metabolism. Proteins placed by automatic annotation (unreviewed entries).

Sub-pathway: GMP from XMP (L-Gln route)
Step 1 of 1: GMP synthase (glutamine-hydrolyzing) (EC 6.3.5.2). Genes: guaA (EV382_4314, A0A4Q7UJF1)
  XMP + L-glutamine + ATP + H2O = GMP + L-glutamate + AMP + diphosphate + 2 H(+) [RHEA:11680]
